UDP-alpha-D-xylose biosynthesis in Rubritalea profundi

Class: Nucleotide-sugar biosynthesis. Proteins placed by automatic annotation (unreviewed entries).

Other members. Genes: BSZ32_06000 (A0A2S7TZD8)
